# pyruvate metabolic pathway

Organism: Pan paniscus
Source: Rat Genome Database Pathway Ontology annotations
Evidence codes: ISO sequence orthology

Those metabolic reactions involved in the synthesis, utilization and/or degradation of pyruvate - a salt, ester, or anionic form of pyruvic acid. Pyruvate, which is the end-product of glycolysis, can be converted to lactate under anaerobic conditions, can be further oxidized via the Krebs or citrate cycle or can be converted back to glucose via gluconeogenesis.

Genes annotated directly (14):
- DLAT (dihydrolipoamide S-acetyltransferase): ISO from SMPDB; ISO PMID:11795479
- DLD (dihydrolipoamide dehydrogenase): ISO from SMPDB; ISO PMID:11795479
- PDHA1 (pyruvate dehydrogenase E1 subunit alpha 1): ISO from SMPDB; ISO PMID:11795479
- PDHA2 (pyruvate dehydrogenase E1 subunit alpha 2): ISO PMID:11795479
- PDHB (pyruvate dehydrogenase E1 subunit beta): ISO from SMPDB; ISO PMID:11795479
- PDHX (pyruvate dehydrogenase complex component X): ISO PMID:11795479
- PDK1 (pyruvate dehydrogenase kinase 1): ISO PMID:11795479
- PDK2 (pyruvate dehydrogenase kinase 2): ISO PMID:11795479
- PDK3 (pyruvate dehydrogenase kinase 3): ISO PMID:11795479
- PDK4 (pyruvate dehydrogenase kinase 4): ISO PMID:11795479
- PDP1 (pyruvate dehydrogenase phosphatase catalytic subunit 1): ISO PMID:17310282
- PDP2 (pyruvate dehydrogenase phosphatase catalytic subunit 2): ISO PMID:17310282
- PKLR (pyruvate kinase L/R): ISO from SMPDB; ISO PMID:4273555
- PKM (pyruvate kinase M1/2): ISO PMID:4273555

Genes annotated directly: ISO from SMPDB (17):
ACACA, ACAT1, ACOT12, ACSS2, ACYP1, AKR1B1, ALDH2, GLO1, GRHPR, LDHAL6A, LDHD, LOC100992459, MDH1, ME1, ME2, PC, PCK1

Identifier: PW:0000043
Parent terms: is a carbohydrate metabolic pathway; is a glucose oxidation pathway
